Oxidative phosphorylation in Rothia terrae

Class: Energy metabolism. Proteins placed by automatic annotation (unreviewed entries).

Member: cytochrome-c oxidase (EC 7.1.1.9). Genes: ctaD (IDM49_06325, A0A7H2BB42)
  4 Fe(II)-[cytochrome c] + O2 + 8 H(+)(in) = 4 Fe(III)-[cytochrome c] + 2 H2O + 4 H(+)(out) [RHEA:11436]
